Prupe.3G048600 targets
Prunus persica, PlantRegMap

Method: promoter scan with the factor's binding motif, no further support

Genes with the motif in their promoter (802):
Prupe.8G228400, Prupe.7G008900, Prupe.2G273100, Prupe.2G252400, Prupe.5G086500, Prupe.6G134400, Prupe.3G311200, Prupe.3G212200, Prupe.6G153300, Prupe.7G242900, Prupe.8G053600, Prupe.1G265100, Prupe.6G244500, Prupe.3G182000, Prupe.1G012600, Prupe.1G164700, Prupe.1G174000, Prupe.6G222300, Prupe.6G127600, Prupe.2G304800, Prupe.3G055200, Prupe.5G224400, Prupe.4G184500, Prupe.4G229900, Prupe.6G145000,
Prupe.3G273600, Prupe.6G082000, Prupe.1G378300, Prupe.2G171900, Prupe.1G207200, Prupe.6G336200, Prupe.7G159800, Prupe.4G105400, Prupe.1G505100, Prupe.4G276200, Prupe.3G237100, Prupe.5G080100, Prupe.2G079000, Prupe.8G027400, Prupe.2G213600, Prupe.2G163900, Prupe.2G179600, Prupe.8G207000, Prupe.8G207100, Prupe.5G160100, Prupe.5G201800, Prupe.2G056700, Prupe.4G075100, Prupe.7G108200, Prupe.1G464200,
Prupe.1G044000, Prupe.7G228800, Prupe.6G325300, Prupe.1G278200, Prupe.1G428700, Prupe.7G271700, Prupe.1G044700, Prupe.2G314800, Prupe.7G013000, Prupe.5G218600, Prupe.3G013700, Prupe.5G198600, Prupe.4G226600, Prupe.6G353200, Prupe.1G093100, Prupe.3G272200, Prupe.5G194300, Prupe.8G190300, Prupe.8G058900, Prupe.2G300300, Prupe.5G035800, Prupe.8G265000, Prupe.3G127200, Prupe.1G362600, Prupe.7G122700,
Prupe.1G083600, Prupe.7G139600, Prupe.6G250500, Prupe.3G103000, Prupe.5G230800, Prupe.3G014700, Prupe.3G146000, Prupe.1G294600, Prupe.8G089600, Prupe.4G113000, Prupe.7G233000, Prupe.4G041800, Prupe.1G053800, Prupe.3G069700, Prupe.3G261500, Prupe.7G188300, Prupe.2G299200, Prupe.7G230300, Prupe.2G094200, Prupe.8G047100, Prupe.3G068400, Prupe.4G148000, Prupe.1G492100, Prupe.3G312200, Prupe.6G347900,
Prupe.5G047800, Prupe.1G487300, Prupe.1G581700, Prupe.1G143500, Prupe.1G138500, Prupe.1G183700, Prupe.5G178400, Prupe.1G395000, Prupe.8G042000, Prupe.4G037000, Prupe.1G387000, Prupe.5G024900, Prupe.2G198700, Prupe.2G157500, Prupe.6G279300, Prupe.7G109400, Prupe.2G043300, Prupe.6G311600, Prupe.1G249300, Prupe.1G132700, Prupe.1G548400, Prupe.7G160800, Prupe.8G171800, Prupe.2G205800, Prupe.1G447300,
Prupe.6G058900, Prupe.6G050200, Prupe.6G200000, Prupe.6G324300, Prupe.3G119900, Prupe.4G196600, Prupe.1G170200, Prupe.4G088700, Prupe.2G014700, Prupe.7G036200, Prupe.2G141900, Prupe.5G139400, Prupe.8G144000, Prupe.1G409700, Prupe.4G214400, Prupe.2G200200, Prupe.3G186000, Prupe.4G054200, Prupe.4G200900, Prupe.1G043100, Prupe.8G139400, Prupe.1G197600, Prupe.1G295800, Prupe.3G158800, Prupe.3G274600,
Prupe.6G056200, Prupe.8G088300, Prupe.1G294800, Prupe.I003500, Prupe.1G212000, Prupe.8G272100, Prupe.8G176500, Prupe.2G154000, Prupe.5G083200, Prupe.5G228500, Prupe.6G027700, Prupe.I004400, Prupe.8G196000, Prupe.2G067700, Prupe.6G227000, Prupe.1G041000, Prupe.3G219400, Prupe.1G322300, Prupe.1G344900, Prupe.1G016900, Prupe.1G372700, Prupe.6G263400, Prupe.2G057100, Prupe.2G307300, Prupe.4G027400,
Prupe.2G129300, Prupe.5G065600, Prupe.2G153300, Prupe.2G248400, Prupe.1G522400, Prupe.3G090300, Prupe.7G108000, Prupe.1G040600, Prupe.2G046400, Prupe.4G156800, Prupe.5G223000, Prupe.8G194400, Prupe.1G150600, Prupe.7G204600, Prupe.8G001100, Prupe.6G189800, Prupe.3G139900, Prupe.1G092400, Prupe.1G193000, Prupe.4G140600, Prupe.4G215300, Prupe.5G077200, Prupe.2G237300, Prupe.1G438200, Prupe.5G087800,
Prupe.6G324800, Prupe.1G281900, Prupe.6G131800, Prupe.6G058800, Prupe.1G279200, Prupe.1G087800, Prupe.8G261000, Prupe.1G422900, Prupe.6G069600, Prupe.3G022400, Prupe.7G148900, Prupe.5G031500, Prupe.2G176400, Prupe.2G116700, Prupe.1G202700, Prupe.3G222500, Prupe.3G313400, Prupe.8G095300, Prupe.3G120100, Prupe.1G315100, Prupe.2G300600, Prupe.1G269800, Prupe.5G083000, Prupe.3G298100, Prupe.3G021100,
Prupe.2G199700, Prupe.2G129700, Prupe.5G030900, Prupe.4G247300, Prupe.8G179000, Prupe.1G485100, Prupe.7G073200, Prupe.2G258800, Prupe.5G101000, Prupe.5G184000, Prupe.5G189400, Prupe.1G321800, Prupe.3G163100, Prupe.4G280800, Prupe.7G218000, Prupe.1G055100, Prupe.3G185400, Prupe.6G026500, Prupe.1G256700, Prupe.8G134500, Prupe.7G199000, Prupe.3G151200, Prupe.3G197100, Prupe.2G326400, Prupe.2G058600,
Prupe.2G108500, Prupe.1G048000, Prupe.8G027200, Prupe.6G220200, Prupe.3G289200, Prupe.3G278200, Prupe.7G201000, Prupe.5G068400, Prupe.7G094500, Prupe.7G141200, Prupe.4G214300, Prupe.6G225900, Prupe.6G136600, Prupe.2G303000, Prupe.5G032500, Prupe.7G007100, Prupe.2G094600, Prupe.7G191000, Prupe.5G233900, Prupe.1G263700, Prupe.4G039200, Prupe.8G268900, Prupe.7G176000, Prupe.6G068700, Prupe.7G197600,
Prupe.6G348000, Prupe.4G141200, Prupe.1G465400, Prupe.2G045900, Prupe.6G319200, Prupe.8G093200, Prupe.1G207400, Prupe.6G359100, Prupe.3G242700, Prupe.4G012000, Prupe.1G539000, Prupe.1G130300, Prupe.1G495700, Prupe.1G347000, Prupe.4G274600, Prupe.7G001000, Prupe.6G100500, Prupe.1G057500, Prupe.4G140000, Prupe.8G182300, Prupe.6G283800, Prupe.3G032200, Prupe.6G353300, Prupe.7G093800, Prupe.2G285800,
Prupe.3G021000, Prupe.7G266900, Prupe.8G115600, Prupe.3G114900, Prupe.4G027700, Prupe.6G049700, Prupe.1G431700, Prupe.5G018400, Prupe.7G001200, Prupe.6G213500, Prupe.8G111200, Prupe.5G172100, Prupe.3G272600, Prupe.2G202900, Prupe.1G510800, Prupe.5G135100, Prupe.3G165900, Prupe.4G272800, Prupe.6G357300, Prupe.4G152800, Prupe.1G020200, Prupe.3G158400, Prupe.1G321700, Prupe.8G053200, Prupe.1G142500,
Prupe.6G060800, Prupe.6G248100, Prupe.1G575000, Prupe.2G138100, Prupe.6G307600, Prupe.4G221100, Prupe.1G409900, Prupe.7G255400, Prupe.6G256800, Prupe.3G050900, Prupe.7G212200, Prupe.5G078300, Prupe.8G108100, Prupe.1G242000, Prupe.6G125600, Prupe.1G472600, Prupe.7G057400, Prupe.1G276100, Prupe.1G482000, Prupe.1G272300, Prupe.6G271900, Prupe.1G145800, Prupe.8G264400, Prupe.5G015700, Prupe.1G211900,
Prupe.2G299500, Prupe.1G063600, Prupe.1G078700, Prupe.1G089300, Prupe.3G061500, Prupe.8G026900, Prupe.2G276200, Prupe.8G098500, Prupe.1G351200, Prupe.8G186000, Prupe.4G223900, Prupe.2G017100, Prupe.1G020000, Prupe.1G500800, Prupe.4G127600, Prupe.1G232800, Prupe.2G214100, Prupe.4G123700, Prupe.5G071300, Prupe.5G025800, Prupe.7G087400, Prupe.4G074700, Prupe.1G003900, Prupe.1G242400, Prupe.8G021300,
Prupe.8G224600, Prupe.1G487000, Prupe.1G254200, Prupe.7G149200, Prupe.4G027800, Prupe.5G164500, Prupe.2G153400, Prupe.2G043800, Prupe.4G077600, Prupe.3G107300, Prupe.1G312700, Prupe.1G484100, Prupe.7G022600, Prupe.8G232100, Prupe.7G014300, Prupe.5G111100, Prupe.5G201000, Prupe.2G202400, Prupe.4G217400, Prupe.5G067900, Prupe.2G158600, Prupe.6G348700, Prupe.1G292200, Prupe.1G280700, Prupe.1G165300,
Prupe.1G445300, Prupe.1G297800, Prupe.1G398000, Prupe.3G213200, Prupe.4G013800, Prupe.3G013800, Prupe.1G573700, Prupe.6G081400, Prupe.5G051700, Prupe.1G380900, Prupe.8G001000, Prupe.3G111100, Prupe.8G088500, Prupe.2G075800, Prupe.6G212600, Prupe.8G132600, Prupe.2G221300, Prupe.8G166700, Prupe.5G227700, Prupe.5G005300, Prupe.3G285800, Prupe.5G083400, Prupe.1G281200, Prupe.7G174900, Prupe.8G049100,
Prupe.3G212300, Prupe.7G039100, Prupe.2G157600, Prupe.2G004300, Prupe.1G267500, Prupe.6G159100, Prupe.4G174500, Prupe.8G218800, Prupe.1G309900, Prupe.8G063900, Prupe.1G365600, Prupe.4G109800, Prupe.1G066200, Prupe.1G192500, Prupe.8G055800, Prupe.3G119600, Prupe.3G219800, Prupe.2G179800, Prupe.1G441900, Prupe.1G154200, Prupe.4G234100, Prupe.1G230600, Prupe.7G262300, Prupe.6G073800, Prupe.2G292000,
Prupe.3G284600, Prupe.2G146400, Prupe.1G174900, Prupe.5G111600, Prupe.1G201000, Prupe.3G207900, Prupe.8G265100, Prupe.2G042300, Prupe.8G095200, Prupe.1G071200, Prupe.6G073200, Prupe.1G125600, Prupe.7G141300, Prupe.1G376500, Prupe.7G122800, Prupe.1G109400, Prupe.7G053800, Prupe.7G031800, Prupe.5G188000, Prupe.8G030000, Prupe.2G052600, Prupe.1G353200, Prupe.7G168900, Prupe.1G154100, Prupe.8G167500,
Prupe.3G195100, Prupe.1G184100, Prupe.2G137700, Prupe.2G158100, Prupe.2G031800, Prupe.1G120100, Prupe.2G033400, Prupe.1G033600, Prupe.3G131400, Prupe.4G089800, Prupe.5G187700, Prupe.5G190600, Prupe.2G215100, Prupe.4G101100, Prupe.6G329500, Prupe.2G199100, Prupe.1G121400, Prupe.1G275800, Prupe.2G130200, Prupe.5G018900, Prupe.2G173600, Prupe.1G342600, Prupe.5G060900, Prupe.1G485300, Prupe.1G496100,
Prupe.8G011000, Prupe.4G001000, Prupe.4G123900, Prupe.3G068800, Prupe.6G211900, Prupe.8G093900, Prupe.1G551400, Prupe.7G031100, Prupe.8G238300, Prupe.5G196700, Prupe.5G186400, Prupe.3G287400, Prupe.1G224900, Prupe.8G247400, Prupe.8G087900, Prupe.2G315600, Prupe.7G140900, Prupe.8G047900, Prupe.7G151500, Prupe.1G314300, Prupe.1G484300, Prupe.3G115000, Prupe.3G176100, Prupe.1G507600, Prupe.7G016000,
Prupe.8G097100, Prupe.2G089500, Prupe.7G141500, Prupe.1G455000, Prupe.5G234200, Prupe.1G335000, Prupe.4G011900, Prupe.3G241300, Prupe.7G110000, Prupe.4G185400, Prupe.6G202300, Prupe.8G026500, Prupe.3G079600, Prupe.4G235600, Prupe.1G244500, Prupe.1G262600, Prupe.2G239800, Prupe.6G342300, Prupe.2G248300, Prupe.8G264500, Prupe.7G076700, Prupe.7G027300, Prupe.8G255100, Prupe.8G088000, Prupe.8G244600,
Prupe.3G185200, Prupe.2G069800, Prupe.2G119500, Prupe.2G062600, Prupe.6G180100, Prupe.1G188600, Prupe.3G189300, Prupe.6G325800, Prupe.1G204500, Prupe.3G181100, Prupe.6G180700, Prupe.8G161800, Prupe.1G048600, Prupe.3G173200, Prupe.1G051800, Prupe.3G189600, Prupe.1G351500, Prupe.3G122300, Prupe.1G360100, Prupe.6G187600, Prupe.6G049800, Prupe.8G180500, Prupe.2G016100, Prupe.7G169100, Prupe.6G182400,
Prupe.1G399800, Prupe.8G120200, Prupe.1G553600, Prupe.7G127800, Prupe.1G124200, Prupe.1G241000, Prupe.7G211600, Prupe.1G227700, Prupe.1G039200, Prupe.8G024400, Prupe.7G014800, Prupe.4G187100, Prupe.6G262400, Prupe.3G144300, Prupe.4G161200, Prupe.1G230300, Prupe.3G118800, Prupe.7G049000, Prupe.3G127300, Prupe.2G052200, Prupe.7G085800, Prupe.1G087200, Prupe.7G202700, Prupe.1G028600, Prupe.4G104000,
Prupe.7G153700, Prupe.2G016500, Prupe.1G091800, Prupe.7G236300, Prupe.2G114700, Prupe.1G237300, Prupe.3G129900, Prupe.2G179300, Prupe.1G051700, Prupe.8G199700, Prupe.7G141100, Prupe.1G153200, Prupe.3G014800, Prupe.6G305700, Prupe.7G056200, Prupe.1G303600, Prupe.4G048800, Prupe.2G221200, Prupe.8G251600, Prupe.1G224400, Prupe.5G069800, Prupe.3G069800, Prupe.3G256200, Prupe.1G420100, Prupe.2G173700,
Prupe.5G090000, Prupe.1G051200, Prupe.3G141200, Prupe.4G041900, Prupe.2G121500, Prupe.6G125300, Prupe.3G133100, Prupe.6G060900, Prupe.4G197100, Prupe.2G058700, Prupe.3G084300, Prupe.8G207900, Prupe.6G139800, Prupe.5G007800, Prupe.7G220500, Prupe.7G156800, Prupe.1G546600, Prupe.1G472200, Prupe.1G051500, Prupe.6G150800, Prupe.5G240500, Prupe.2G227400, Prupe.5G116300, Prupe.8G187300, Prupe.5G209900,
Prupe.4G248100, Prupe.6G216900, Prupe.8G065400, Prupe.5G205200, Prupe.2G304000, Prupe.5G159100, Prupe.3G258500, Prupe.5G153100, Prupe.1G006500, Prupe.1G167300, Prupe.3G313500, Prupe.6G092600, Prupe.4G266400, Prupe.8G144800, Prupe.4G189700, Prupe.6G083400, Prupe.8G122000, Prupe.1G562400, Prupe.6G032600, Prupe.4G233400, Prupe.8G064300, Prupe.5G222500, Prupe.7G203800, Prupe.7G264100, Prupe.7G254900,
Prupe.7G113300, Prupe.1G530400, Prupe.2G176100, Prupe.8G137000, Prupe.7G100100, Prupe.4G237700, Prupe.4G257600, Prupe.7G097200, Prupe.3G172100, Prupe.7G203300, Prupe.6G052500, Prupe.2G147000, Prupe.7G100400, Prupe.1G209100, Prupe.1G114000, Prupe.4G039900, Prupe.2G321200, Prupe.8G148500, Prupe.8G148200, Prupe.5G189000, Prupe.2G276400, Prupe.1G474900, Prupe.4G049000, Prupe.5G240600, Prupe.1G572600,
Prupe.6G234400, Prupe.3G193100, Prupe.1G082300, Prupe.8G111400, Prupe.1G105500, Prupe.2G139900, Prupe.1G060200, Prupe.6G103300, Prupe.1G467200, Prupe.1G333800, Prupe.4G171900, Prupe.1G113300, Prupe.5G093000, Prupe.2G077100, Prupe.1G110500, Prupe.7G266800, Prupe.7G058100, Prupe.1G402300, Prupe.6G059300, Prupe.8G091900, Prupe.4G116600, Prupe.4G086700, Prupe.4G001200, Prupe.1G277500, Prupe.4G246200,
Prupe.2G100000, Prupe.5G035100, Prupe.8G081500, Prupe.6G179500, Prupe.7G214100, Prupe.2G144900, Prupe.6G131500, Prupe.1G433100, Prupe.3G267100, Prupe.1G528300, Prupe.6G299000, Prupe.7G062800, Prupe.2G242200, Prupe.5G240100, Prupe.1G275500, Prupe.6G008000, Prupe.1G403700, Prupe.8G130800, Prupe.1G276900, Prupe.4G254300, Prupe.8G011500, Prupe.7G061100, Prupe.2G310400, Prupe.5G170200, Prupe.1G212100,
Prupe.6G098100, Prupe.I006100, Prupe.4G226500, Prupe.7G090300, Prupe.2G060300, Prupe.1G000900, Prupe.6G193800, Prupe.3G002700, Prupe.4G180400, Prupe.1G110200, Prupe.5G014100, Prupe.5G206600, Prupe.4G155000, Prupe.4G230600, Prupe.5G153200, Prupe.2G042800, Prupe.4G111600, Prupe.2G070200, Prupe.5G245600, Prupe.6G045000, Prupe.7G023400, Prupe.7G107400, Prupe.4G202500, Prupe.1G562200, Prupe.3G100200,
Prupe.2G037000, Prupe.5G172900, Prupe.3G037200, Prupe.2G119400, Prupe.8G032700, Prupe.1G284000, Prupe.1G076200, Prupe.8G252200, Prupe.1G280800, Prupe.6G266700, Prupe.1G009400, Prupe.1G463000, Prupe.7G085000, Prupe.1G033200, Prupe.1G084800, Prupe.8G047600, Prupe.2G111800, Prupe.1G558100, Prupe.5G201600, Prupe.7G240000, Prupe.6G038900, Prupe.5G152500, Prupe.3G071900, Prupe.8G176400, Prupe.1G546900,
Prupe.6G018500, Prupe.8G187200
